UDP-alpha-D-xylose biosynthesis in Klenkia brasiliensis

Class: Nucleotide-sugar biosynthesis. Proteins placed by automatic annotation (unreviewed entries).

Other members. Genes: SAMN05660324_2215 (A0A1G7SXR2)
